Oxidative phosphorylation in Streptomyces shenzhenensis

Class: Energy metabolism. Proteins placed by automatic annotation (unreviewed entries).

Member: cytochrome-c oxidase (EC 7.1.1.9). Genes: ctaD (CTZ28_34250, A0A3M0I3W4), ctaD (CTZ28_13480, A0A3M0I7J2), ctaD (CTZ28_05685, A0A3M0IBX9), ctaD (CTZ28_04390, A0A3M0IDN2)
  4 Fe(II)-[cytochrome c] + O2 + 8 H(+)(in) = 4 Fe(III)-[cytochrome c] + 2 H2O + 4 H(+)(out) [RHEA:11436]
